Organism: Cucumis sativus L.
Source: MapMan bin assignment (PLAZA 5.0)

Genes assigned to this bin (8):
CsaV3_5G031960, CsaV3_3G030240, CsaV3_1G038870, CsaV3_2G016290, CsaV3_3G022810, CsaV3_6G036300, CsaV3_2G035270, CsaV3_5G012860

MapMan bin: Cytoskeleton organisation > microfilament network > actin polymerisation > formin actin filament elongation factor activities > group-I formin
Identifier: 20.2.2.6.1
Parent bin: Cytoskeleton organisation > microfilament network > actin polymerisation > formin actin filament elongation factor activities
